# Virion - Ebolavirus, Lyssavirus and Morbillivirus - Vulpes lagopus (Arctic fox)
KEGG pathway vlg03265
Organism: Vulpes lagopus (Arctic fox) (Eukaryotes > Animals > Mammals > Carnivora)
The steps and any description are KEGG's general ones. This genome's genes are matched to them by orthology.
Class: Genetic Information Processing > Information processing in viruses

[Genes]
NGFR (121473983): tumor necrosis factor receptor superfamily member 16 [K02583]
121492804: membrane cofactor protein-like [K04007]
CD46 (121492815): membrane cofactor protein isoform X1 [K04007]
CHRNA1 (121471914): nicotinic acetylcholine receptor alpha-1 [K04803]
NCAM2 (121479552): neural cell adhesion molecule 2 isoform X1 [K06491]
NCAM1 (121500158): neural cell adhesion molecule 1 isoform X1 [K06491]
SLAMF1 (121471805): signaling lymphocytic activation molecule [K06536]
CD209 (121494277): CD209 antigen isoform X1 [K06563]
NECTIN4 (121501366): poliovirus receptor-related 4 [K06593]
121499302: asialoglycoprotein receptor 1 [K10063]
NPC1 (121480499): Niemann-Pick C1 protein [K12385]
FCGR2B (121472254): low affinity immunoglobulin gamma Fc region receptor II-b isoform X1 [K12560]
